Organism: Pontixanthobacter rizhaonensis. Proteins placed by automatic annotation (unreviewed entries).

Member: phosphogluconate dehydratase (EC 4.2.1.12). Genes: edd (HKD42_01095, A0A848QI29)
  6-phospho-D-gluconate = 2-dehydro-3-deoxy-6-phospho-D-gluconate + H2O [RHEA:17277]

Pathway: Entner-Doudoroff pathway (carbohydrate metabolism) in Pontixanthobacter rizhaonensis.
